# Glycosaminoglycan biosynthesis - heparan sulfate / heparin - Muntiacus reevesi (Reeves' muntjac)
KEGG pathway mree00534
Organism: Muntiacus reevesi (Reeves' muntjac) (Eukaryotes > Animals > Mammals > Artiodactyla)
Derived from the reference map by orthology, which does not show that the pathway is active here.
Class: Metabolism > Glycan biosynthesis and metabolism

Heparan sulfate (HS) and heparin (Hep) are glycosaminoglycans with repeating disaccharide units that consist of alternating residues of alpha-D-glucosamine (GlcN) and uronic acid, the latter being either beta-D-glucuronic acid (GlcA) or alpha-L-iduronic acid (IdoA). In these sugar residues, sulfation modification may be performed at various positions. Structural studies show that Hep possesses a higher degree of sulfation than HS. The biosynthesis of HS/Hep occurs with the addition of the first GlcNAc residue by EXTL3 glycosyltransferase after completion of tetrasaccharide linkage region attached to serine residue of a core protein. The chain polymeraization is then catalyzed by EXT1 and EXT2 transferases. As the chain polymerizes, HS/Hep undergoes a series of modification reactions including N-deacetylation, N-sulfation, epimerization, and subsequently O-sulfation. As final products of biosynthesis, HS is present in the form of hepran sulfate proteoglycan (HSPG) whereas Hep exists as a sugar chain without a core protein. The proteoglycan families with HS, as well as CS (chondroitin sulfate), DS (dermatan sulfate), and KS (keratan sulfate), are composed of two main types depending on the subcellular locations: cell membrane and extracellular matrix. HS/Hep has been shown to bind to a variety of molecules, such as growth factors, chemokines, morphogens, and extracellular matrix components.

## Glycosaminoglycan biosynthesis, linkage tetrasaccharide (module M00057, complete in this genome)
1. [Protein]-L-serine => (Xyl)1 (Ser)1. UDP-D-xylose + [Protein]-L-serine <=> UDP + G00154 (R05925, EC 2.4.2.26). Catalysed by protein xylosyltransferase: XYLT2 (136149798), XYLT1 (136160564).
2. (Xyl)1 (Ser)1 => (Gal)1 (Xyl)1 (Ser)1. UDP-D-galactose + G00154 <=> UDP + G00155 (R05926, EC 2.4.1.133). Catalysed by xylosylprotein 4-beta-galactosyltransferase: B4GALT7 (136155996).
3. (Gal)1 (Xyl)1 (Ser)1 => (Gal)2 (Xyl)1 (Ser)1. UDP-D-galactose + G00155 <=> UDP + G00156 (R05927, EC 2.4.1.134). Catalysed by galactosylxylosylprotein 3-beta-galactosyltransferase: B3GALT6 (136169105).
4. (Gal)2 (Xyl)1 (Ser)1 => (Gal)2 (GlcA)1 (Xyl)1 (Ser)1. UDP-D-glucuronate + G00156 <=> UDP + G00157 (R05928, EC 2.4.1.135). Catalysed by galactosylgalactosylxylosylprotein 3-beta-glucuronosyltransferase 3: B3GAT3 (136169629).

## Glycosaminoglycan biosynthesis, heparan sulfate backbone (module M00059, complete in this genome)
1. (Gal)2 (GlcA)1 (Xyl)1 (Ser)1 => (Gal)2 (GlcA)1 (GlcNAc)1 (Xyl)1 (Ser)1. UDP-N-acetyl-D-glucosamine + G00157 <=> UDP + G00162 (R05930, EC 2.4.1.223). Catalysed by alpha-1,4-N-acetylglucosaminyltransferase EXTL2: EXTL2 (136163176); alpha-1,4-N-acetylglucosaminyltransferase EXTL3: EXTL3 (136148471).
2. (Gal)2 (GlcA)1 (GlcNAc)1 (Xyl)1 (Ser)1 => (Gal)2 (GlcA)2 (GlcNAc)1 (Xyl)1 (Ser)1. UDP-D-glucuronate + G00162 <=> UDP + G00163 (R05935, EC 2.4.1.225). Catalysed by glucuronyl/N-acetylglucosaminyl transferase EXT1: EXT1 (136144866); glucuronyl/N-acetylglucosaminyl transferase EXT2: EXT2 (136174348).
3. (Gal)2 (GlcA)2 (GlcNAc)1 (Xyl)1 (Ser)1 => (Gal)2 (GlcA)2 (GlcNAc)2 (Xyl)1 (Ser)1. UDP-N-acetyl-D-glucosamine + G00163 <=> UDP + G00164 (R05936, EC 2.4.1.224). Catalysed by alpha-1,4-N-acetylglucosaminyltransferase EXTL1: EXTL1 (136164728); alpha-1,4-N-acetylglucosaminyltransferase EXTL3: EXTL3.

## Further reactions
- G00164 + UDP-D-glucuronate <=> G00165 + UDP (R10138, EC 2.4.1.225). Catalysed by glucuronyl/N-acetylglucosaminyl transferase EXT1: EXT1; glucuronyl/N-acetylglucosaminyl transferase EXT2: EXT2.
- G00165 + UDP-N-acetyl-D-glucosamine <=> G13062 + UDP (R10139, EC 2.4.1.224). Catalysed by glucuronyl/N-acetylglucosaminyl transferase EXT1: EXT1; glucuronyl/N-acetylglucosaminyl transferase EXT2: EXT2.

## Other genes on the map
- GLCE (136171531): heparosan-N-sulfate-glucuronate 5-epimerase [K01793; EC 5.1.3.17]
- HS2ST1 (136149398): heparan sulfate 2-O-sulfotransferase HS2ST1 [K02513; EC 2.8.2.-]
- HS6ST1 (136165497): heparan sulfate 6-O-sulfotransferase HS6ST1 [K02514; EC 2.8.2.-]
- NDST1 (136156281): heparan sulfate N-deacetylase/N-sulfotransferase NDST1 [K02576; EC 3.5.1.-, 2.8.2.8]
- NDST2 (136159877): heparan sulfate N-deacetylase/N-sulfotransferase NDST2 [K02577; EC 3.5.1.-, 2.8.2.8]
- 136147998: heparan sulfate N-deacetylase/N-sulfotransferase NDST3 [K02578; EC 3.5.1.-, 2.8.2.8]
- 136148019: heparan sulfate N-deacetylase/N-sulfotransferase NDST4 [K02579; EC 3.5.1.-, 2.8.2.8]
- HS3ST2 (136158518): [heparan sulfate]-glucosamine 3-sulfotransferase 2 [K07808; EC 2.8.2.29]
- 136149670: [heparan sulfate]-glucosamine 3-sulfotransferase 3 [K07809; EC 2.8.2.30]
- HS3ST3A1 (136149835): [heparan sulfate]-glucosamine 3-sulfotransferase 3 [K07809; EC 2.8.2.30]
- HS6ST2 (136153393): heparan sulfate 6-O-sulfotransferase HS6ST2 [K08102; EC 2.8.2.-]
- HS6ST3 (136144536): heparan sulfate 6-O-sulfotransferase HS6ST3 [K08103; EC 2.8.2.-]
- HS3ST5 (136150754): [heparan sulfate]-glucosamine 3-sulfotransferase 5 [K08104; EC 2.8.2.23]

## Modules complete in this genome
- Glycosaminoglycan biosynthesis, linkage tetrasaccharide (M00057)
- Glycosaminoglycan biosynthesis, heparan sulfate backbone (M00059)
